# Protein biosynthesis > organelle machinery > plastidial ribosome > small ribosomal subunit proteome > component psRPS8

Organism: Triticum aestivum
Source: MapMan bin assignment (PLAZA 5.0)

Genes assigned to this bin (8):
- TraesCS4D03G0075700
- TraesCS4A03G1150400
- rps8 (ribosomal protein S8)
- TraesCS5D03G1001600
- TraesCS2D03G0544600
- TraesCS6A03G0500200
- TraesCS7A03G0535900
- TraesCS3A03G1003700

Identifier: 17.7.2.2.8
Parent bin: Protein biosynthesis > organelle machinery > plastidial ribosome > small ribosomal subunit proteome
